DNA damage response > DNA damage sensing and signalling > DNA damage checkpoint activation > 9-1-1 DNA damage sensor complex
Secale cereale, MapMan bin assignment (PLAZA 5.0)

Identifier: 14.1.3.2
Parent bin: DNA damage response > DNA damage sensing and signalling > DNA damage checkpoint activation
Child terms with annotated genes: DNA damage response > DNA damage sensing and signalling > DNA damage checkpoint activation > 9-1-1 DNA damage sensor complex > component RAD9 (1); DNA damage response > DNA damage sensing and signalling > DNA damage checkpoint activation > 9-1-1 DNA damage sensor complex > component RAD1-LIKE (1); DNA damage response > DNA damage sensing and signalling > DNA damage checkpoint activation > 9-1-1 DNA damage sensor complex > component HUS1 (2)

DNA damage response > DNA damage sensing and signalling > DNA damage checkpoint activation > 9-1-1 DNA damage sensor complex > component RAD9 (1):
- GWHGASIY019863

DNA damage response > DNA damage sensing and signalling > DNA damage checkpoint activation > 9-1-1 DNA damage sensor complex > component RAD1-LIKE (1):
GWHGASIY022346

DNA damage response > DNA damage sensing and signalling > DNA damage checkpoint activation > 9-1-1 DNA damage sensor complex > component HUS1 (2):
- GWHGASIY009768
- GWHGASIY009766
